Cellulose degradation in Aspergillus rambellii

Class: Glycan metabolism. Proteins placed by automatic annotation (unreviewed entries).

Other members. Genes: ARAM_006927 (A0A0F8TYS1), ARAM_007346 (A0A0F8UWM9), ARAM_002962 (A0A0F8V470)
